16bestgem Ascophyllum nodosum MALE: ultra-long-chain fatty acid biosynthesis
Organism: Ascophyllum nodosum
20 reactions and 16 genes.

1. RXN-20332
   malonyl-CoA + cerotoyl-CoA + H+ → coenzyme A + 3-oxooctacosanoyl-CoA + CO2  (cytosol)
   Genes: (A_nodosum_M_contig6784_3_1) or (A_nodosum_M_contig828_2_2) or (A_nodosum_M_contig213_13_1) or (A_nodosum_M_contig847_27_1) or (A_nodosum_M_contig1810_9_1 and A_nodosum_M_contig1810_2_8) or (A_nodosum_M_contig2872_8_1) or (A_nodosum_M_contig1903_17_2)

2. RXN-20333
   3-oxooctacosanoyl-CoA + NADPH + H+ → (3R)-3-hydroxyoctacosanoyl-CoA + NADP+  (cytosol)
   Genes: (A_nodosum_M_contig13_6_1) or (A_nodosum_M_contig30_68_2)

3. RXN-20334
   (3R)-3-hydroxyoctacosanoyl-CoA → trans-octacos-2-enoyl-CoA + H2O  (cytosol)
   Genes: (A_nodosum_M_contig180_38_1) or (A_nodosum_M_contig620_3_1) or (A_nodosum_M_contig2527_1_1 and A_nodosum_M_contig4290_4_1)

4. RXN-20335
   trans-octacos-2-enoyl-CoA + NADPH + H+ → octacosanoyl-CoA + NADP+  (cytosol)
   Genes: (A_nodosum_M_contig1765_12_7) or (A_nodosum_M_contig23_82_2)

5. RXN-20336
   malonyl-CoA + octacosanoyl-CoA + H+ → 3-oxotriacontanoyl-CoA + CO2 + coenzyme A  (cytosol)
   Genes: (A_nodosum_M_contig847_27_1) or (A_nodosum_M_contig828_2_2) or (A_nodosum_M_contig1810_9_1 and A_nodosum_M_contig1810_2_8) or (A_nodosum_M_contig1903_17_2) or (A_nodosum_M_contig213_13_1) or (A_nodosum_M_contig2872_8_1) or (A_nodosum_M_contig6784_3_1)

6. RXN-20337
   3-oxotriacontanoyl-CoA + NADPH + H+ → (3R)-3-hydroxytriacontanoyl-CoA + NADP+  (cytosol)
   Genes: (A_nodosum_M_contig13_6_1) or (A_nodosum_M_contig30_68_2)

7. RXN-20338
   (3R)-3-hydroxytriacontanoyl-CoA → trans-triaconta-2-enoyl-CoA + H2O  (cytosol)
   Genes: (A_nodosum_M_contig180_38_1) or (A_nodosum_M_contig620_3_1) or (A_nodosum_M_contig2527_1_1 and A_nodosum_M_contig4290_4_1)

8. RXN-20339
   trans-triaconta-2-enoyl-CoA + NADPH + H+ → triacontanoyl-CoA + NADP+  (cytosol)
   Genes: (A_nodosum_M_contig1765_12_7) or (A_nodosum_M_contig23_82_2)

9. RXN-20340
   malonyl-CoA + triacontanoyl-CoA + H+ → 3-oxodotriacontanoyl-CoA + CO2 + coenzyme A  (cytosol)
   Genes: (A_nodosum_M_contig6784_3_1) or (A_nodosum_M_contig828_2_2) or (A_nodosum_M_contig213_13_1) or (A_nodosum_M_contig847_27_1) or (A_nodosum_M_contig1810_9_1 and A_nodosum_M_contig1810_2_8) or (A_nodosum_M_contig2872_8_1) or (A_nodosum_M_contig1903_17_2)

10. RXN-20341
   3-oxodotriacontanoyl-CoA + NADPH + H+ → (3R)-3-hydroxydotriacontanoyl-CoA + NADP+  (cytosol)
   Genes: (A_nodosum_M_contig30_68_2) or (A_nodosum_M_contig13_6_1)

11. RXN-20342
   (3R)-3-hydroxydotriacontanoyl-CoA → trans-dotriaconta-2-enoyl-CoA + H2O  (cytosol)
   Genes: (A_nodosum_M_contig180_38_1) or (A_nodosum_M_contig620_3_1) or (A_nodosum_M_contig2527_1_1 and A_nodosum_M_contig4290_4_1)

12. RXN-20343
   trans-dotriaconta-2-enoyl-CoA + NADPH + H+ → dotriacontanoyl-CoA + NADP+  (cytosol)
   Genes: (A_nodosum_M_contig1765_12_7) or (A_nodosum_M_contig23_82_2)

13. RXN-20344
   malonyl-CoA + dotriacontanoyl-CoA + H+ → 3-oxotetratriacontanoyl-CoA + CO2 + coenzyme A  (cytosol)
   Genes: (A_nodosum_M_contig6784_3_1) or (A_nodosum_M_contig828_2_2) or (A_nodosum_M_contig213_13_1) or (A_nodosum_M_contig847_27_1) or (A_nodosum_M_contig1810_9_1 and A_nodosum_M_contig1810_2_8) or (A_nodosum_M_contig2872_8_1) or (A_nodosum_M_contig1903_17_2)

14. RXN-20345
   3-oxotetratriacontanoyl-CoA + NADPH + H+ → NADP+ + (3R)-3-hydroxytetratriacontanoyl-CoA  (cytosol)
   Genes: (A_nodosum_M_contig13_6_1) or (A_nodosum_M_contig30_68_2)

15. RXN-20346
   (3R)-3-hydroxytetratriacontanoyl-CoA → trans-tetratriaconta-2-enoyl-CoA + H2O  (cytosol)
   Genes: (A_nodosum_M_contig180_38_1) or (A_nodosum_M_contig620_3_1) or (A_nodosum_M_contig2527_1_1 and A_nodosum_M_contig4290_4_1)

16. RXN-20347
   trans-tetratriaconta-2-enoyl-CoA + NADPH + H+ → tetratriacontanoyl-CoA + NADP+  (cytosol)
   Genes: (A_nodosum_M_contig1765_12_7) or (A_nodosum_M_contig23_82_2)

17. RXN-20348
   malonyl-CoA + tetratriacontanoyl-CoA + H+ → 3-oxohexatriacontanoyl-CoA + CO2 + coenzyme A  (cytosol)
   Genes: (A_nodosum_M_contig847_27_1) or (A_nodosum_M_contig828_2_2) or (A_nodosum_M_contig2872_8_1) or (A_nodosum_M_contig213_13_1) or (A_nodosum_M_contig1810_9_1 and A_nodosum_M_contig1810_2_8) or (A_nodosum_M_contig1903_17_2) or (A_nodosum_M_contig6784_3_1)

18. RXN-20349
   NADPH + H+ + 3-oxohexatriacontanoyl-CoA → (3R)-3-hydroxyhexatriacontanoyl-CoA + NADP+  (cytosol)
   Genes: (A_nodosum_M_contig13_6_1) or (A_nodosum_M_contig30_68_2)

19. RXN-20350
   (3R)-3-hydroxyhexatriacontanoyl-CoA → trans-hexatriaconta-2-enoyl-CoA + H2O  (cytosol)
   Genes: (A_nodosum_M_contig180_38_1) or (A_nodosum_M_contig620_3_1) or (A_nodosum_M_contig2527_1_1 and A_nodosum_M_contig4290_4_1)

20. RXN-20351
   trans-hexatriaconta-2-enoyl-CoA + NADPH + H+ → hexatriacontanoyl-CoA + NADP+  (cytosol)
   Genes: (A_nodosum_M_contig1765_12_7) or (A_nodosum_M_contig23_82_2)

Genes: A_nodosum_M_contig6784_3_1, A_nodosum_M_contig828_2_2, A_nodosum_M_contig213_13_1, A_nodosum_M_contig847_27_1, A_nodosum_M_contig1810_9_1, A_nodosum_M_contig1810_2_8, A_nodosum_M_contig2872_8_1, A_nodosum_M_contig1903_17_2, A_nodosum_M_contig13_6_1, A_nodosum_M_contig30_68_2, A_nodosum_M_contig180_38_1, A_nodosum_M_contig620_3_1, A_nodosum_M_contig2527_1_1, A_nodosum_M_contig4290_4_1, A_nodosum_M_contig1765_12_7, A_nodosum_M_contig23_82_2